Non-phosphorylated Entner-Doudoroff pathway in Sediminibacillus dalangtanensis DP4-553-S

Genome GCF_017792025.1 (Bacilli); 6 of 11 orthologous groups present.

- Gdh, Glucose 1-dehydrogenase (COG1063; EC 1.1.1.47): ERJ70_RS00900 (WP_209366530.1, 377 aa), ERJ70_RS02010 (WP_209366791.1, 343 aa), ERJ70_RS02020 (WP_209366793.1, 350 aa), ERJ70_RS06650 (WP_209368080.1, 378 aa), ERJ70_RS09370 (WP_209368825.1, 346 aa), ERJ70_RS15720 (WP_209365730.1, 376 aa)
- Gld, Glucose 1-dehydrogenase (COG2303; EC 1.1.5.9): ERJ70_RS01885 (WP_209366758.1, 561 aa), ERJ70_RS09790 (WP_209368926.1, 578 aa)
- Gnl, Gluconolactonase (COG3386; EC 3.1.1.17): ERJ70_RS02590 (WP_209366962.1, 295 aa)
- GntF, Gluconate kinase (COG1070; EC 2.7.1.12): ERJ70_RS14920 (WP_209365598.1, 499 aa), ERJ70_RS15035 (WP_209365617.1, 515 aa), ERJ70_RS15245 (WP_209365654.1, 475 aa)
- Gad, Gluconate dehydratase (COG4948; EC 4.2.1.39): ERJ70_RS15010 (WP_209365612.1, 382 aa), ERJ70_RS17165 (WP_209365974.1, 367 aa), ERJ70_RS17525 (WP_209369510.1, 358 aa)
- GarK, Glycerate 2-kinase (COG1929; EC 2.7.1.165): ERJ70_RS03795 (WP_209367275.1, 385 aa)
Not found in this genome: GntK (COG3265), CutA (COG1529), CutB (COG1319), CutC (COG2080), GckA (COG2379)
